A KEGG organism pathway
Organism: Actinomadura sp. WMMB 499 (Prokaryotes > Bacteria > Actinomycetota > Actinomadura)
Derived from the reference map by orthology, which does not show that the pathway is active here.

Reaction sequence 1 (genes listed for only part of it):
1. Toluene => Benzyl alcohol. Reaction R02550. No gene is listed for this step.
2. Benzyl alcohol => Benzaldehyde. Benzyl alcohol + NAD+ <=> Benzaldehyde + NADH + H+ (R01763, EC 1.1.1.90). Catalysed by aryl-alcohol dehydrogenase: F7P10_17660.
3. Benzaldehyde => Benzoate. Benzaldehyde + NAD+ + H2O <=> Benzoate + NADH + H+ (R01419, EC 1.2.1.28). Catalysed by benzaldehyde dehydrogenase (NAD): F7P10_00260.

Further reactions:
* 3-Hydroxybenzaldehyde => 3-Hydroxybenzoate. 3-Hydroxybenzaldehyde + NAD+ + H2O <=> 3-Hydroxybenzoate + NADH + H+ (R07667, EC 1.2.1.28). Catalysed by benzaldehyde dehydrogenase (NAD): F7P10_00260.
* 4-Hydroxybenzaldehyde => 4-Hydroxybenzoate. 4-Hydroxybenzaldehyde + NAD+ + H2O <=> 4-Hydroxybenzoate + NADH + H+ (R01293, EC 1.2.1.28). Catalysed by benzaldehyde dehydrogenase (NAD): F7P10_00260.
* 3-Chloro-2-methyldienelactone => 3-Chloro-2-methylmaleylacetate. 3-Chloro-2-methyldienelactone + H2O <=> 3-Chloro-2-methylmaleylacetate (R09220, EC 3.1.1.45). Catalysed by carboxymethylenebutenolidase: F7P10_09360, F7P10_14440, F7P10_19820, F7P10_41135.
* 2-Chloro-5-methyl-cis-dienelactone => 2-Chloro-5-methylmaleylacetate. 2-Chloro-5-methyl-cis-dienelactone + H2O <=> 2-Chloro-5-methylmaleylacetate (R09222, EC 3.1.1.45). Catalysed by carboxymethylenebutenolidase: F7P10_09360, F7P10_14440, F7P10_19820, F7P10_41135.

Name of this pathway: Toluene degradation - Actinomadura sp. WMMB 499
KEGG pathway actw00623
Class: Metabolism > Xenobiotics biodegradation and metabolism
